Mismatch repair - Jonesia denitrificans
KEGG pathway jde03430
Organism: Jonesia denitrificans (Prokaryotes > Bacteria > Actinomycetota > Jonesia)
The steps and any description are KEGG's general ones. This genome's genes are matched to them by orthology.
Class: Genetic Information Processing > Replication and repair

[Genes]
  Jden_0670: ATP-dependent DNA helicase PcrA [K03657; EC 5.6.2.4]
  Jden_0712: UvrD/REP helicase [K03657; EC 5.6.2.4]
  Jden_0715: UvrD/REP helicase [K03657; EC 5.6.2.4]
  Jden_0746: exodeoxyribonuclease VII, large subunit [K03601; EC 3.1.11.6]
  Jden_0745: exodeoxyribonuclease VII, small subunit [K03602; EC 3.1.11.6]
  Jden_0930: single-strand binding protein [K03111]
  Jden_2146: single-strand binding protein [K03111]
  Jden_2286: single-strand binding protein [K03111]
  Jden_2524: single-strand binding protein [K03111]
  Jden_1086: DNA polymerase III, alpha subunit [K02337; EC 2.7.7.7]
  Jden_0002: DNA polymerase III, beta subunit [K02338; EC 2.7.7.7]
  Jden_0414: DNA polymerase III, subunits gamma and tau [K02343; EC 2.7.7.7]
  Jden_1560: DNA polymerase III, delta subunit [K02340; EC 2.7.7.7]
  Jden_2193: DNA-directed DNA polymerase [K02341; EC 2.7.7.7]
  Jden_0640: Exonuclease RNase T and DNA polymerase III [K02342; EC 2.7.7.7]
  Jden_1624: DNA polymerase III, epsilon subunit [K02342; EC 2.7.7.7]
  Jden_1716: DNA ligase, NAD-dependent [K01972; EC 6.5.1.2]
